Organism: Sphingomonas changnyeongensis. Proteins placed by automatic annotation (unreviewed entries).

Sub-pathway: CDP-diacylglycerol from sn-glycerol 3-phosphate
Step 3 of 3: phosphatidate cytidylyltransferase (EC 2.7.7.41). Genes: GVO57_10725 (A0A7Z2NX91)
  a 1,2-diacyl-sn-glycero-3-phosphate + CTP + H(+) = a CDP-1,2-diacyl-sn-glycerol + diphosphate [RHEA:16229]

Pathway: CDP-diacylglycerol biosynthesis (phospholipid metabolism) in Sphingomonas changnyeongensis.
